A KEGG organism pathway
Organism: Carbonicoccus zhangzhihongae (Prokaryotes > Bacteria > Actinomycetota > Carbonicoccus)
The steps and any description are KEGG's general ones. This genome's genes are matched to them by orthology.
Only part of this genome's gene assignments is listed here.

Reactions
  (2S,3R)-3-Hydroxybutane-1,2,3-tricarboxylate <=> Succinate. (2S,3R)-3-Hydroxybutane-1,2,3-tricarboxylate <=> Pyruvate + Succinate (R00409, EC 4.1.3.30). Catalysed by methylisocitrate lyase: prpB (ACQBAR_03410).
  Succinate <=> Succinyl-CoA. ATP + Succinate + CoA <=> ADP + Orthophosphate + Succinyl-CoA (R00405, EC 6.2.1.5). Catalysed by succinyl-CoA synthetase alpha subunit: sucD (ACQBAR_14070).

The pathway described above: Propanoate metabolism - Carbonicoccus zhangzhihongae
KEGG pathway czn00640
Class: Metabolism > Carbohydrate metabolism
